Regulon: RrC11344_p1 targets
Species: Raphanus raphanistrum
Database: PlantRegMap
Method: promoter scan with the factor's binding motif, no further support

Genes with the motif in their promoter (457):
RrC10040_p3, RrC10065_p1, RrC10079_p2, RrC10079_p4, RrC1018_p3, RrC10211_p2, RrC1021_p5, RrC1035_p1, RrC10386_p1, RrC10423_p2, RrC10459_p1, RrC10491_p2, RrC10524_p2, RrC1054_p4, RrC1055_p4, RrC10568_p1, RrC10634_p2, RrC1066_p2, RrC10727_p1, RrC110_p13, RrC110_p14, RrC11229_p2, RrC1125_p3, RrC11353_p1, RrC1151_p3,
RrC115_p12, RrC11658_p2, RrC1167_p7, RrC1170_p1, RrC11714_p1, RrC1174_p6, RrC1184_p4, RrC11881_p1, RrC11918_p1, RrC1199_p6, RrC1210_p3, RrC12145_p1, RrC12150_p1, RrC12162_p2, RrC1219_p2, RrC12231_p1, RrC12279_p1, RrC12292_p1, RrC12307_p1, RrC1235_p3, RrC12391_p1, RrC1239_p4, RrC12413_p1, RrC1259_p4, RrC1263_p4,
RrC12721_p1, RrC127_p11, RrC127_p9, RrC12902_p1, RrC12995_p1, RrC12_p5, RrC13058_p1, RrC1308_p6, RrC13155_p1, RrC1332_p1, RrC13336_p1, RrC13397_p1, RrC13452_p1, RrC13456_p1, RrC1350_p1, RrC1350_p4, RrC13548_p1, RrC13605_p1, RrC13710_p2, RrC13725_p1, RrC13832_p1, RrC13835_p2, RrC13839_p1, RrC13921_p1, RrC139_p10,
RrC1400_p2, RrC140_p4, RrC14215_p3, RrC14461_p1, RrC14481_p1, RrC14542_p1, RrC14582_p1, RrC14617_p1, RrC1464_p5, RrC1465_p6, RrC14707_p1, RrC147_p1, RrC147_p10, RrC147_p6, RrC14836_p1, RrC1484_p6, RrC14952_p1, RrC15056_p1, RrC15096_p1, RrC1519_p3, RrC15237_p1, RrC15265_p2, RrC1528_p2, RrC15359_p1, RrC1540_p2,
RrC1540_p3, RrC15572_p2, RrC15700_p1, RrC15717_p1, RrC1587_p1, RrC15_p15, RrC15_p5, RrC16032_p1, RrC1607_p1, RrC16090_p2, RrC1617_p3, RrC16351_p1, RrC16455_p1, RrC16456_p1, RrC1657_p3, RrC1663_p4, RrC17028_p1, RrC17138_p1, RrC17365_p1, RrC17456_p2, RrC1746_p3, RrC17596_p1, RrC1774_p4, RrC17805_p1, RrC17943_p1,
RrC18144_p1, RrC18574_p1, RrC18675_p1, RrC18692_p1, RrC1871_p6, RrC1877_p5, RrC1891_p6, RrC19130_p1, RrC1916_p2, RrC1924_p6, RrC19323_p1, RrC1957_p5, RrC19590_p1, RrC196_p4, RrC1971_p3, RrC19851_p1, RrC198_p8, RrC19953_p1, RrC1999_p2, RrC1_p5, RrC2007_p1, RrC20288_p1, RrC203_p1, RrC203_p4, RrC206_p11,
RrC2079_p4, RrC2081_p1, RrC20843_p1, RrC2093_p3, RrC2093_p4, RrC2094_p2, RrC21134_p1, RrC21220_p1, RrC2139_p2, RrC21450_p1, RrC21615_p1, RrC21775_p1, RrC2212_p6, RrC22247_p1, RrC2225_p2, RrC2228_p2, RrC22326_p1, RrC22497_p1, RrC22581_p1, RrC225_p3, RrC22610_p1, RrC2261_p1, RrC22647_p1, RrC2267_p3, RrC228_p10,
RrC23003_p1, RrC2313_p3, RrC2317_p2, RrC2365_p2, RrC23699_p1, RrC23_p9, RrC2407_p2, RrC2412_p2, RrC242_p3, RrC24335_p1, RrC2462_p3, RrC2480_p1, RrC2486_p1, RrC2501_p2, RrC2509_p3, RrC2510_p3, RrC2510_p4, RrC2534_p2, RrC2566_p4, RrC2576_p1, RrC26279_p1, RrC26525_p1, RrC266_p4, RrC268_p1, RrC2695_p1,
RrC27106_p1, RrC2719_p3, RrC27250_p1, RrC27313_p1, RrC27353_p1, RrC27365_p1, RrC2737_p1, RrC2786_p3, RrC2803_p1, RrC2804_p3, RrC28064_p1, RrC281_p6, RrC2823_p1, RrC2823_p2, RrC2846_p3, RrC2854_p2, RrC2854_p3, RrC2855_p2, RrC28804_p1, RrC2883_p3, RrC2894_p2, RrC2906_p1, RrC2909_p3, RrC290_p8, RrC2914_p1,
RrC29187_p1, RrC2918_p2, RrC2929_p3, RrC2964_p2, RrC2964_p3, RrC29774_p1, RrC298_p1, RrC2993_p3, RrC29_p5, RrC30069_p1, RrC30516_p1, RrC3059_p1, RrC3059_p2, RrC30772_p1, RrC313_p3, RrC3149_p2, RrC3153_p3, RrC31_p2, RrC3203_p2, RrC3206_p2, RrC3206_p3, RrC322_p2, RrC3240_p1, RrC3322_p1, RrC33619_p1,
RrC3395_p4, RrC3395_p5, RrC33970_p1, RrC3405_p1, RrC3407_p2, RrC34134_p1, RrC343_p5, RrC3488_p2, RrC3546_p4, RrC354_p1, RrC35594_p1, RrC355_p2, RrC3575_p1, RrC3590_p4, RrC3604_p1, RrC3631_p1, RrC3689_p1, RrC3773_p1, RrC3773_p2, RrC378_p4, RrC379_p1, RrC37_p10, RrC3832_p3, RrC3846_p1, RrC3874_p2,
RrC39275_p1, RrC393_p1, RrC395_p3, RrC3965_p1, RrC396_p4, RrC396_p5, RrC39720_p1, RrC3973_p1, RrC4062_p1, RrC40_p12, RrC41599_p1, RrC4166_p3, RrC418_p1, RrC418_p2, RrC424_p3, RrC42593_p1, RrC4264_p3, RrC42655_p1, RrC4283_p1, RrC428_p1, RrC4315_p2, RrC4341_p1, RrC4344_p1, RrC4356_p2, RrC43664_p1,
RrC451_p9, RrC452_p4, RrC453_p6, RrC4579_p1, RrC4591_p2, RrC4594_p2, RrC4614_p2, RrC4646_p2, RrC4678_p1, RrC468_p11, RrC4693_p4, RrC4697_p2, RrC4715_p3, RrC47523_p1, RrC4787_p1, RrC482_p1, RrC484_p3, RrC48_p8, RrC490_p9, RrC4917_p4, RrC491_p3, RrC492_p5, RrC49_p8, RrC501_p3, RrC5054_p2,
RrC5069_p1, RrC5069_p2, RrC5077_p1, RrC5135_p3, RrC5158_p1, RrC5159_p2, RrC518_p5, RrC51_p3, RrC5246_p1, RrC52_p11, RrC5473_p2, RrC5591_p1, RrC561_p4, RrC5646_p1, RrC5651_p1, RrC565_p2, RrC572_p6, RrC5760_p1, RrC5760_p2, RrC582_p9, RrC5931_p1, RrC5939_p2, RrC6010_p2, RrC614_p1, RrC615_p3,
RrC6230_p1, RrC6274_p1, RrC6321_p1, RrC6328_p1, RrC6344_p1, RrC641_p5, RrC6429_p2, RrC6438_p1, RrC6527_p2, RrC6560_p1, RrC661_p2, RrC6667_p1, RrC6670_p2, RrC6670_p3, RrC6681_p2, RrC6694_p2, RrC6706_p2, RrC6728_p2, RrC6734_p2, RrC6757_p2, RrC6782_p1, RrC6815_p1, RrC6829_p4, RrC682_p1, RrC685_p2,
RrC6908_p1, RrC6921_p2, RrC7017_p1, RrC702_p1, RrC7046_p1, RrC7066_p1, RrC714_p3, RrC727_p2, RrC7293_p3, RrC7311_p3, RrC731_p5, RrC7329_p1, RrC7336_p1, RrC7362_p1, RrC753_p3, RrC7597_p1, RrC7604_p1, RrC761_p4, RrC7627_p1, RrC7680_p2, RrC76_p8, RrC7715_p1, RrC7747_p2, RrC779_p9, RrC7808_p2,
RrC785_p4, RrC798_p2, RrC799_p3, RrC7_p7, RrC8019_p1, RrC8026_p1, RrC8107_p1, RrC8128_p2, RrC8143_p2, RrC8238_p1, RrC8259_p2, RrC831_p4, RrC832_p10, RrC8348_p2, RrC834_p4, RrC834_p5, RrC836_p5, RrC8374_p1, RrC8378_p1, RrC847_p1, RrC8494_p1, RrC8547_p1, RrC8547_p2, RrC8609_p1, RrC8628_p1,
RrC871_p4, RrC8786_p2, RrC8833_p1, RrC887_p2, RrC8888_p1, RrC8888_p2, RrC8918_p1, RrC892_p2, RrC8979_p1, RrC897_p2, RrC8_p3, RrC9090_p1, RrC9124_p2, RrC912_p4, RrC9155_p1, RrC9185_p1, RrC9222_p1, RrC9331_p1, RrC9372_p1, RrC9414_p2, RrC943_p6, RrC9598_p1, RrC959_p6, RrC9691_p2, RrC9738_p1,
RrC973_p1, RrC9813_p2, RrC9917_p1, RrC992_p1, RrC9934_p1, RrC9939_p1, RrC9967_p2
